L-valine biosynthesis in Brassica napus

Class: Amino-acid biosynthesis. Proteins placed by automatic annotation (unreviewed entries).

Sub-pathway: L-valine from pyruvate
Step 1 of 4: acetolactate synthase (EC 2.2.1.6). Genes: ALS2 (Q05767), BnaC04g42590D (GSBRNA2T00085658001, A0A078FR53)
  2 pyruvate + H(+) = (2S)-2-acetolactate + CO2 [RHEA:25249]
Step 3 of 4: dihydroxy-acid dehydratase (EC 4.2.1.9). Genes: BnaA01g23200D (GSBRNA2T00002531001, A0A078FY76), BnaC01g30200D (GSBRNA2T00083772001, A0A078I644), BnaC09g21470D (GSBRNA2T00082278001, A0A078I8W0)
  (2R,3R)-2,3-dihydroxy-3-methylpentanoate = (S)-3-methyl-2-oxopentanoate + H2O [RHEA:27694]
  (2R)-2,3-dihydroxy-3-methylbutanoate = 3-methyl-2-oxobutanoate + H2O [RHEA:24809]

Not placed at a step:
Other members. Genes: BnaC04g42560D (GSBRNA2T00085661001, A0A078FR81), BnaA04g18470D (GSBRNA2T00006385001, A0A078G290), BnaC04g12850D (GSBRNA2T00056898001, A0A078HAP4), BnaC02g06500D (GSBRNA2T00065403001, A0A078HMT6), BnaA05g11160D (GSBRNA2T00074109001, A0A078HUA0), BnaA09g55140D (GSBRNA2T00092625001, A0A078IEF0), BnaA09g55150D (GSBRNA2T00092626001, A0A078IGV2)
